One subsystem of AGORA2 Achromobacter insuavis AXX A, a genome-scale metabolic model of Achromobacter insuavis AXX A, version 2.01: 14 reactions and 27 genes.

reaction | equation | compartment | EC | gene rule | PMID
Erythrose 4-phosphate dehydrogenase | D-Erythrose 4-phosphate + H2O + NAD+ <-> 4-Phospho-D-erythronate + 2 H+ + NADH | cytosol | 1.2.1.72 | 1003200.3.783.peg | -
Erythronate 4-phosphate (4per) dehydrogenase | 4-Phospho-D-erythronate + NAD+ <-> H+ + NADH + 2-Oxo-3-hydroxy-4-phosphobutanoate | cytosol | 1.1.1.290 | 1003200.3.1068_4.peg or 1003200.3.2097_4.peg or 1003200.3.2465_4.peg or 1003200.3.2553_4.peg or 1003200.3.2574_4.peg or 1003200.3.2887_4.peg or 1003200.3.4869_4.peg or 1003200.3.4932_4.peg or 1003200.3.4988_4.peg or 1003200.3.5568_4.peg or 1003200.3.5958_4.peg | -
O-Phospho-4-hydroxy-L-threonine:2-oxoglutarate aminotransferase | L-glutamate + 2-Oxo-3-hydroxy-4-phosphobutanoate <-> 2-Oxoglutarate + O-Phospho-4-hydroxy-L-threonine | cytosol | 2.6.1.52 | 1003200.3.3589.peg | -
4-Hydroxy-L-threonine synthase | H2O + O-Phospho-4-hydroxy-L-threonine -> 4-Hydroxy-L-threonine + phosphate | cytosol | 4.2.3.1 | Achromobacter_insuavis_AXX_A__.RAST.CDS.3534 or Achromobacter_insuavis_AXX_A__.RAST.CDS.3836 or Achromobacter_insuavis_AXX_A__.RAST.CDS.945 | -
NAD-dependent threonine 4-phosphate dehydrogenase | NAD+ + O-Phospho-4-hydroxy-L-threonine <-> 2-Amino-3-oxo-4-phosphonooxybutyrate + H+ + NADH | cytosol | 1.1.1.262 | 1003200.3.257_6.peg or 1003200.3.3702_6.peg or 1003200.3.453_6.peg or 1003200.3.5280_6.peg or 1003200.3.5281_6.peg | -
pyridoxine 5-phosphate synthase | 3-Amino-2-oxopropyl phosphate + 1-deoxy-D-xylulose 5-phosphate -> 2 H2O + H+ + Pyridoxine 5-phosphate + phosphate | cytosol | 2.6.99.2 | 1003200.3.481.peg | -
Pyridoxine 5-Phosphate Oxidase | O2 + Pyridoxine 5-phosphate -> Hydrogen peroxide + Pyridoxal 5-phosphate | cytosol | 1.4.3.5 | 1003200.3.3059.peg | -
Pyridoxal 5-Phosphate Phosphatase | H2O + Pyridoxal 5-phosphate -> phosphate + Pyridoxal | cytosol | 3.1.3.74 | 1003200.3.1724_15.peg | -
Pyridoxal Kinase | ATP + Pyridoxal -> ADP + H+ + Pyridoxal 5-phosphate | cytosol | 2.7.1.35 | 1003200.3.30_11.peg | -
pyridoxine 5-phosphate oxidase (anaerboic | NAD+ + Pyridoxine 5-phosphate -> H+ + NADH + Pyridoxal 5-phosphate | cytosol | 1.4.3.5 | - | -
Pyridoxine biosynthesis glutamine amidotransferase | Glyceraldehyde 3-phosphate + L-glutamine + D-ribulose 5-phosphate(2-) -> L-glutamate + 3 H2O + H+ + phosphate + Pyridoxal 5-phosphate | cytosol | 2.4.2.- | - | -
Pyridoxamine Kinase | ATP + Pyridoxamine -> ADP + H+ + Pyridoxamine 5-phosphate | cytosol | 2.7.1.35 | Achromobacter_insuavis_AXX_A__.RAST.CDS.33 | -
Pyridoxamine 5-Phosphate Oxidase | H2O + O2 + Pyridoxamine 5-phosphate -> Hydrogen peroxide + Ammonium + Pyridoxal 5-phosphate | cytosol | 1.4.3.5 | Achromobacter_insuavis_AXX_A__.RAST.CDS.3113 | -
Pyridoxine Kinase | ATP + Pyridoxine -> ADP + H+ + Pyridoxine 5-phosphate | cytosol | 2.7.1.35 | Achromobacter_insuavis_AXX_A__.RAST.CDS.33 | -

Genes: Achromobacter_insuavis_AXX_A__.RAST.CDS.3534, Achromobacter_insuavis_AXX_A__.RAST.CDS.3836, Achromobacter_insuavis_AXX_A__.RAST.CDS.945, 1003200.3.783.peg, 1003200.3.3589.peg, 1003200.3.3059.peg, 1003200.3.481.peg, 1003200.3.1068_4.peg, 1003200.3.2097_4.peg, 1003200.3.2465_4.peg, 1003200.3.2553_4.peg, 1003200.3.2574_4.peg, 1003200.3.2887_4.peg, 1003200.3.4869_4.peg, 1003200.3.4932_4.peg, 1003200.3.4988_4.peg, 1003200.3.5568_4.peg, 1003200.3.5958_4.peg, 1003200.3.257_6.peg, 1003200.3.3702_6.peg, 1003200.3.453_6.peg, 1003200.3.5280_6.peg, 1003200.3.5281_6.peg, Achromobacter_insuavis_AXX_A__.RAST.CDS.3113, Achromobacter_insuavis_AXX_A__.RAST.CDS.33, 1003200.3.30_11.peg, 1003200.3.1724_15.peg

Subsystem: Vitamin B6 metabolism